A KEGG organism pathway
Organism: Iamia majanohamensis (Prokaryotes > Bacteria > Actinomycetota > Iamia)
Derived from the reference map by orthology, which does not show that the pathway is active here.

[Reactions]
* L-Tyrosine <=> 3-(4-Hydroxyphenyl)pyruvate. L-Tyrosine + 2-Oxoglutarate <=> 3-(4-Hydroxyphenyl)pyruvate + L-Glutamate (R00734, EC 2.6.1.1, 2.6.1.9). Catalysed by aspartate aminotransferase: PO878_17825; histidinol-phosphate aminotransferase: hisC (PO878_09840).

The pathway described above: Novobiocin biosynthesis - Iamia majanohamensis
KEGG pathway ima00401
Class: Metabolism > Biosynthesis of other secondary metabolites
